Familial hyperlipidemia type 5
Bos taurus pathway, WikiPathways WP5112
This pathway was inferred from Homo sapiens pathway WP5112.gpml (WP5112_r141693) with a 86.0% conversion rate.
Classified as: disease pathway; familial hyperlipidemia; hyperlipoproteinemia type V; hepatocyte

Familial hyperlipidemias are classified according to the Fredrickson classification. Type V familial hyperlipidemia is also known as combined hyperlipidemia as it look like a combination of type I and type IV. In type V familial hyperlipidemia there is an increase in both chylomicrons and VLDL. Both of the lipoproteins are hydrolyzed by LPL. However, this is mainly caused by mutations in APOA5. APOA5 plays a role in stablizing the APOC2-LPL complex, which is needed to hydrolize VLDL and chylomicrons. Mutations in APOA5 would therefore lead to instability of this complex and less hydrolysis. Some cases have also shown a decrease in LPL itself, which was mostly linked to the VLDL increase.

How the pathway is wired:
- Chylomicron is converted to HDL (PMID 32198194)
- Chylomicron is converted to Chylomicron remnant (catalysed by LPL (itself stimulated by APOC2 (itself catalysed by APOA5)); PMID 32198194)
- Chylomicron remnant leads to LRP1 (dashed line; transport; PMID 32198194)
- Chylomicron remnant leads to LDLR (dashed line; transport; PMID 32198194)
- LRP1 leads to (Cholesterol, Triglyceride, Phospholipid) (dashed line; transport; PMID 22461740, 32198194)
- LDLR leads to (Cholesterol, Triglyceride, Phospholipid) (dashed line; transport; PMID 22461740, 32198194)
- APOA5 leads to Chylomicron increase (PMID 12655414)
- Chylomicron increase leads to Hyperlipoproteinemia type V
- LMF1 stimulates LPL (catalysed by SEL1L; PMID 29100061)
- LPL binds GPIHBP1 (PMID 29100061)
- LPL leads to VLDL increase (PMID 12655414)
- GPIHBP1 is converted to GPIHBP1:LPL complex (PMID 29100061)
- VLDL increase leads to Hyperlipoproteinemia type V
- Familial hyperlipidemia leads to Type V
- Type V leads to Hyperlipoproteinemia type V
- APOA5 leads to VLDL increase (PMID 12655414)
- Cholesterol is converted to HDL (catalysed by LCAT; PMID 28766509)
- HDL is converted to VLDL (catalysed by CETP; PMID 26247089, 23055695, 24426196)
- HDL is converted to IDL (catalysed by CETP; PMID 26247089, 23055695, 24426196)
- VLDL is converted to IDL (catalysed by GPIHBP1:LPL complex (itself stimulated by APOC2 (itself catalysed by APOA5)); PMID 26247089, 29100061)
- VLDL is converted to HDL (catalysed by CETP; PMID 26247089, 23055695, 24426196)
- IDL leads to LRP1 (dashed line; transport; PMID 31676439)
- IDL is converted to LDL (catalysed by LIPC; PMID 26247089, 24426196)
- IDL is converted to HDL (catalysed by CETP; PMID 26247089, 23055695, 24426196)
- LDL leads to LDLR (dashed line; transport; PMID 31676439, 22461740)
- Lipoprotein is converted to HDL (catalysed by APOA2:APOA4:APOA1:PLTP complex; PMID 30249788, 30333156, 28766509, 32120838, 31462513)

Members (14): SEL1L, APOA2, LRP1, APOA4, LIPC, APOA1, LCAT, LDLR, PLTP, LPL, LMF1, GPIHBP1, APOC2, APOA5

Compounds: Chylomicron (Wikidata Q423126), Chylomicron remnant (Wikidata Q14890553), VLDL (CHEBI:39027), Cholesterol (CHEBI:16113), HDL (CHEBI:47775), LDL (CHEBI:47774), Lipoprotein (CHEBI:6495), IDL (CHEBI:132933), Triglyceride (CHEBI:17855), Phospholipid (CHEBI:16247)

Diagram labels: Hepatocyte; Legend; Gene/protein; Metabolite
References:
- Goldberg AS et al. (2012) Cholesteryl ester transfer protein inhibitors for dyslipidemia: focus on dalcetrapib. Drug Des Devel Ther. PMID 23055695
- Feingold KR (2000) Introduction to Lipids and Lipoproteins . PMID 26247089
- Go GW et al. (2012) Low-density lipoprotein receptor (LDLR) family orchestrates cholesterol homeostasis. Yale J Biol Med. PMID 22461740
- Huang A et al. (2018) Sexually Dimorphic Regulation of EET Synthesis and Metabolism: Roles of Estrogen. Front Pharmacol. PMID 30420806
- Chait A et al. (2020) Remnants of the Triglyceride-Rich Lipoproteins, Diabetes, and Cardiovascular Disease. Diabetes. PMID 32198194
- Todur SP et al. (2013) Association of CETP and LIPC Gene Polymorphisms with HDL and LDL Sub-fraction Levels in a Group of Indian Subjects: A Cross-Sectional Study. Indian J Clin Biochem. PMID 24426196
- Geller AS et al. (2018) Genetic and secondary causes of severe HDL deficiency and cardiovascular disease. J Lipid Res. PMID 30333156
- Boughanem H et al. (2020) Association between theAPOA2rs3813627 Single Nucleotide Polymorphism and HDL and APOA1 Levels Through BMI. Biomedicines. PMID 32120838
- Liu M et al. (2019) N-terminal mutation of apoA-I and interaction with ABCA1 reveal mechanisms of nascent HDL biogenesis. J Lipid Res. PMID 30249788
- Tosheska Trajkovska K et al. (2017) High-density lipoprotein metabolism and reverse cholesterol transport: strategies for raising HDL cholesterol. Anatol J Cardiol. PMID 28766509
- Burnett JR et al. (1993) Familial Lipoprotein Lipase Deficiency . PMID 20301485
- Wolska A et al. (2017) Apolipoprotein C-II: New findings related to genetics, biochemistry, and role in triglyceride metabolism. Atherosclerosis. PMID 29100061
- Lucero D et al. (2020) Interleukin 10 promotes macrophage uptake of HDL and LDL by stimulating fluid-phase endocytosis. Biochim Biophys Acta Mol Cell Biol Lipids. PMID 31676439
- Obinata H et al. (2019) Identification of ApoA4 as a sphingosine 1-phosphate chaperone in ApoM- and albumin-deficient mice. J Lipid Res. PMID 31462513
- Nagasaka H et al. (2003) Two cases with transient lipoprotein lipase (LPL) activity impairment: evidence for the possible involvement of an LPL inhibitor. Eur J Pediatr. PMID 12655414